Organism: Bifidobacterium magnum. Proteins placed by automatic annotation (unreviewed entries).

Sub-pathway: D-fructose 6-phosphate from N-acetylneuraminate
Step 3 of 5: N-acylglucosamine-6-phosphate 2-epimerase (EC 5.1.3.9). Genes: BMAGN_0430 (A0A087BBR5), BMAGN_0431 (A0A087BC14)
  an N-acyl-D-glucosamine 6-phosphate = an N-acyl-D-mannosamine 6-phosphate [RHEA:23932]
Step 5 of 5: glucosamine-6-phosphate deaminase (EC 3.5.99.6). Genes: nagB (BMAGN_0419, A0A087BBQ7), nagB (BMAGN_0530, A0A087BCB4)
  alpha-D-glucosamine 6-phosphate + H2O = beta-D-fructose 6-phosphate + NH4(+) [RHEA:12172]

Pathway: N-acetylneuraminate degradation (amino-sugar metabolism) in Bifidobacterium magnum.
